Organism: Candidatus Sulfurimonas baltica. Proteins placed by automatic annotation (unreviewed entries).

Sub-pathway: propanoate from L-threonine
Step 1 of 4: L-serine ammonia-lyase (EC 4.3.1.17). Genes: HUE88_06145 (A0A7S7LXM8)
  L-serine = pyruvate + NH4(+) [RHEA:19169]

Pathway: L-threonine degradation via propanoate pathway (amino-acid degradation) in Candidatus Sulfurimonas baltica.
